Organism: Nitrobacter hamburgensis X14, genome GCF_000013885.1 (Alphaproteobacteria); 4 of 11 orthologous groups of one pathway present.

- DeoA, Thymidine phosphorylase (COG0213; EC 2.4.2.4): NHAM_RS09705 (WP_041357912.1, 510 aa)
- NrdB, Ribonucleotide reductase beta subunit (COG0208; EC 1.17.4.1): NHAM_RS18795 (WP_041359254.1, 391 aa)
- NrdA, Ribonucleotide reductase alpha subunit (COG0209; EC 1.17.4.1): NHAM_RS10605 (WP_011510560.1, 1263 aa), NHAM_RS18790 (WP_011512031.1, 966 aa)
- Udp, Uridine phosphorylase (COG2820; EC 2.4.2.3): NHAM_RS05015 (WP_041358781.1, 266 aa), NHAM_RS22350 (WP_011505177.1, 268 aa), NHAM_RS23135 (WP_011505029.1, 268 aa)
Not found in this genome: Cdd (COG0295), SsnA (COG0402), Upp (COG0035), PyrR (COG2065), Udk (COG0572), Tdk (COG1435), URH1 (COG1957)

Pathway or system: Pyrimidine salvage.
